# Glyoxylate and dicarboxylate metabolism - Alteromonas algae
KEGG pathway aale00630
Organism: Alteromonas algae (Prokaryotes > Bacteria > other Gammaproteobacteria > Alteromonas)
Genes are placed on KEGG's reference pathway by orthology. The organism may not use every step.
Only part of this genome's gene assignments is listed here.
Class: Metabolism > Carbohydrate metabolism

[Reactions]
- 2-Phosphoglycolate => Glycolate. 2-Phosphoglycolate + H2O <=> Glycolate + Orthophosphate (R01334, EC 3.1.3.18). Catalysed by phosphoglycolate phosphatase: ACOJRU_07560.
- Glycine => L-Serine. 5,10-Methylenetetrahydrofolate + Glycine + H2O <=> Tetrahydrofolate + L-Serine (R00945, EC 2.1.2.1). Catalysed by glycine hydroxymethyltransferase: glyA (ACOJRU_11680).
- Glycine => Ammonia. Glycine + Tetrahydrofolate + NAD+ <=> 5,10-Methylenetetrahydrofolate + Ammonia + CO2 + NADH + H+ (R01221, EC 1.4.1.27). Catalysed by dihydrolipoyl dehydrogenase: lpdA (ACOJRU_13125); glycine cleavage system T protein (aminomethyltransferase): gcvT (ACOJRU_13010); glycine cleavage system H protein: gcvH (ACOJRU_13005).
- Acetyl-CoA + Oxaloacetate <=> Citrate. Citrate + CoA <=> Acetyl-CoA + H2O + Oxaloacetate (R00351, EC 2.3.3.5). Catalysed by 2-methylcitrate synthase: prpC (ACOJRU_13650).
- (S)-Malate <=> Oxaloacetate. (S)-Malate + NAD+ <=> Oxaloacetate + NADH + H+ (R00342, EC 1.1.1.37). Catalysed by malate dehydrogenase: mdh (ACOJRU_14785).
- L-Glutamate => L-Glutamine. ATP + L-Glutamate + Ammonia <=> ADP + Orthophosphate + L-Glutamine (R00253, EC 6.3.1.2). Catalysed by glutamine synthetase: glnA (ACOJRU_13915).
- Acetate => Acetyl-CoA. ATP + Acetate + CoA <=> AMP + Diphosphate + Acetyl-CoA (R00235, EC 6.2.1.1). Catalysed by acetyl-CoA synthetase: acs (ACOJRU_14900).
- N-Formylderivatives => Formate. 10-Formyltetrahydrofolate + H2O <=> Formate + Tetrahydrofolate (R00944, EC 3.5.1.10). Catalysed by formyltetrahydrofolate deformylase: purU (ACOJRU_01725).

[Modules complete in this genome]
- Glyoxylate cycle (M00012)
